Aliivibrio_sp__S50_bc45__testmultiplegenomes_RAST_fbamodel_SEED_model (TheMEMOLab/SalmonMicrobialGenomeAtlas_SMGA): Glycolysis / Gluconeogenesis
Organism: Aliivibrio sp.
17 reactions and 28 genes.
The model file names no subsystems; reactions are grouped by the subsystem or pathway that their identifiers have in BiGG, VMH, KEGG or MetaCyc, so a group may be only a fragment of its pathway.

1. ATP oxaloacetate carboxy lyase transphosphorylatingphosphoenolpyruvate forming, EC 4.1.1.49
   ATP + Oxaloacetate => ADP + CO2 + Phosphoenolpyruvate  (cytosol_0)
   Genes: Aliivibrio_sp._S50_bc45__testmultiplegenomes.RAST.CDS.438

2. ATP pyruvate 2 O phosphotransferase, EC 2.7.1.40
   ADP + Phosphoenolpyruvate + H+ => ATP + Pyruvate  (cytosol_0)
   Genes: Aliivibrio_sp._S50_bc45__testmultiplegenomes.RAST.CDS.3030 or Aliivibrio_sp._S50_bc45__testmultiplegenomes.RAST.CDS.214

3. pyruvate thiamin diphosphate acetaldehydetransferase decarboxylating, EC 1.2.4.1, 2.2.1.6, 4.1.1.1
   Pyruvate + TPP + H+ => CO2 + 2-Hydroxyethyl-ThPP  (cytosol_0)
   Genes: ((Aliivibrio_sp._S50_bc45__testmultiplegenomes.RAST.CDS.217 or Aliivibrio_sp._S50_bc45__testmultiplegenomes.RAST.CDS.517) and (Aliivibrio_sp._S50_bc45__testmultiplegenomes.RAST.CDS.218 or Aliivibrio_sp._S50_bc45__testmultiplegenomes.RAST.CDS.516)) or Aliivibrio_sp._S50_bc45__testmultiplegenomes.RAST.CDS.934

4. 2-(alpha-Hydroxyethyl)thiamine diphosphate:lipoamide, EC 1.2.4.1
   Lipoamide + 2-Hydroxyethyl-ThPP => TPP + S-Acetyldihydrolipoamide  (cytosol_0)
   Genes: Aliivibrio_sp._S50_bc45__testmultiplegenomes.RAST.CDS.934

5. acetyl-CoA:enzyme N6-(dihydrolipoyl)lysine S-acetyltransferase, EC 2.3.1.12
   CoA + S-Acetyldihydrolipoamide => Acetyl-CoA + Dihydrolipoamide  (cytosol_0)
   Genes: Aliivibrio_sp._S50_bc45__testmultiplegenomes.RAST.CDS.935

6. 2 phospho D glycerate hydro lyase phosphoenolpyruvate forming, EC 4.2.1.11
   2-Phospho-D-glycerate <=> H2O + Phosphoenolpyruvate  (cytosol_0)
   Genes: Aliivibrio_sp._S50_bc45__testmultiplegenomes.RAST.CDS.12

7. D-Glyceraldehyde-3-phosphate:NAD+ oxidoreductase(phosphorylating), EC 1.2.1.12, 1.2.1.59
   NAD + Phosphate + Glyceraldehyde3-phosphate <=> NADH + H+ + 1,3-Bisphospho-D-glycerate  (cytosol_0)
   Genes: Aliivibrio_sp._S50_bc45__testmultiplegenomes.RAST.CDS.1462 or Aliivibrio_sp._S50_bc45__testmultiplegenomes.RAST.CDS.322

8. ATP:3-phospho-D-glycerate 1-phosphotransferase, EC 2.7.2.3
   ATP + 3-Phosphoglycerate <=> ADP + 1,3-Bisphospho-D-glycerate  (cytosol_0)
   Genes: Aliivibrio_sp._S50_bc45__testmultiplegenomes.RAST.CDS.80

9. beta-D-Glucose 6-phosphate ketol-isomerase, EC 5.3.1.9
   beta-D-Glucose 6-phosphate <=> D-fructose-6-phosphate  (cytosol_0)
   Genes: Aliivibrio_sp._S50_bc45__testmultiplegenomes.RAST.CDS.822

10. D glyceraldehyde 3 phosphate aldose ketose isomerase, EC 5.3.1.1
   Glyceraldehyde3-phosphate <=> Glycerone-phosphate  (cytosol_0)
   Genes: Aliivibrio_sp._S50_bc45__testmultiplegenomes.RAST.CDS.728

11. 2-Phospho-D-glycerate 2,3-phosphomutase, EC 5.4.2.1, 5.4.2.11, 5.4.2.12
   2-Phospho-D-glycerate <=> 3-Phosphoglycerate  (cytosol_0)
   Genes: Aliivibrio_sp._S50_bc45__testmultiplegenomes.RAST.CDS.723

12. Ethanol:NAD+ oxidoreductase, EC 1.1.1.1, 1.1.1.71
   NAD + Ethanol <=> NADH + H+ + Acetaldehyde  (cytosol_0)
   Genes: Aliivibrio_sp._S50_bc45__testmultiplegenomes.RAST.CDS.1655 or Aliivibrio_sp._S50_bc45__testmultiplegenomes.RAST.CDS.3663 or Aliivibrio_sp._S50_bc45__testmultiplegenomes.RAST.CDS.3660 or Aliivibrio_sp._S50_bc45__testmultiplegenomes.RAST.CDS.1469 or Aliivibrio_sp._S50_bc45__testmultiplegenomes.RAST.CDS.1742

13. Acetaldehyde:NAD+ oxidoreductase, EC 1.2.1.3, 1.2.1.5
   H2O + NAD + Acetaldehyde => NADH + Acetate + 2 H+  (cytosol_0)
   Genes: Aliivibrio_sp._S50_bc45__testmultiplegenomes.RAST.CDS.2385 or Aliivibrio_sp._S50_bc45__testmultiplegenomes.RAST.CDS.1652

14. Acetate:CoA ligase (AMP-forming), EC 6.2.1.1
   ATP + CoA + Acetate => PPi + AMP + Acetyl-CoA + H+  (cytosol_0)
   Genes: Aliivibrio_sp._S50_bc45__testmultiplegenomes.RAST.CDS.336

15. Acetaldehyde:NADP+ oxidoreductase, EC 1.2.1.3, 1.2.1.4, 1.2.1.5
   H2O + NADP + Acetaldehyde => NADPH + Acetate + 2 H+  (cytosol_0)
   Genes: Aliivibrio_sp._S50_bc45__testmultiplegenomes.RAST.CDS.1327 or Aliivibrio_sp._S50_bc45__testmultiplegenomes.RAST.CDS.1219

16. alpha-D-Glucose 1-phosphate 1,6-phosphomutase, EC 5.4.2.2, 5.4.2.5
   Glucose-1-phosphate <=> D-glucose-6-phosphate  (cytosol_0)
   Genes: Aliivibrio_sp._S50_bc45__testmultiplegenomes.RAST.CDS.1358

17. D glucose 1 epimerase, EC 5.1.3.3
   D-Glucose <=> beta-D-Glucose  (cytosol_0)
   Genes: Aliivibrio_sp._S50_bc45__testmultiplegenomes.RAST.CDS.4101